Phytohormone action > brassinosteroid > biosynthesis > 6-deoxocastasterone 6-oxidase (BR6OX)
Amborella trichopoda, MapMan bin assignment (PLAZA 5.0)

Identifier: 11.3.1.5
Parent bin: Phytohormone action > brassinosteroid > biosynthesis

Genes assigned to this bin (2):
- ATR0827G080
- ATR0827G030
